Organism: Homo sapiens

Components:
1. CDON (Cell adhesion molecule-related/down-regulated by oncogenes, UniProt Q4KMG0)
2. PCDH19 (Protocadherin-19, UniProt Q8TAB3)
3. C18orf32 (UPF0729 protein C18orf32, UniProt Q8TCD1)
4. OPA3 (Optic atrophy 3 protein, UniProt Q9H6K4)
5. PCDH12 (Protocadherin-12, UniProt Q9NPG4)
6. CELSR3 (Cadherin EGF LAG seven-pass G-type receptor 3, UniProt Q9NYQ7)
7. PCDHGC3 (Protocadherin gamma-C3, UniProt Q9UN70)
8. PCDHGB4 (Protocadherin gamma-B4, UniProt Q9UN71)
9. PCDHB1 (Protocadherin beta-1, UniProt Q9Y5F3)
10. PCDHGB7 (Protocadherin gamma-B7, UniProt Q9Y5F8)
11. PCDHGB6 (Protocadherin gamma-B6, UniProt Q9Y5F9)
12. PCDHGB5 (Protocadherin gamma-B5, UniProt Q9Y5G0)
13. PCDHGB3 (Protocadherin gamma-B3, UniProt Q9Y5G1)
14. PCDHGB2 (Protocadherin gamma-B2, UniProt Q9Y5G2)
15. PCDHGB1 (Protocadherin gamma-B1, UniProt Q9Y5G3)
16. PCDHGA11 (Protocadherin gamma-A11, UniProt Q9Y5H2)

hu.MAP: huMAP3_11936.1
Evidence: machine learning method evidence used in automatic assertion (ECO:0008004)

Complex: Predicted complex C18orf32-CDON-CELSR3-OPA3 and others
Complex Portal accession: CPX-24076